Naphthalene degradation in unclassified Prevotellaceae (metagenomic species pangenome msp_1834)
Subsystem of Gut microbiome atlas model msp_1834, a genome-scale metabolic model of unclassified Prevotellaceae (metagenomic species pangenome msp_1834). It holds 3 reactions.
The model file names no subsystems; reactions are grouped by the subsystem or pathway that their identifiers have in BiGG, VMH, KEGG or MetaCyc, so a group may be only a fragment of its pathway.

1. salicylate,NADH:oxygen oxidoreductase, EC 1.14.13.1
   NADH + O2 + 2 H+ + 3-Methylsalicylate -> H2O + NAD + CO2 + 3-Methylcatechol  (cytosol)

2. salicylate,NADH:oxygen oxidoreductase, EC 1.14.13.1
   NADH + O2 + 2 H+ + 4-Hydroxymethylsalicylate -> H2O + NAD + CO2 + 4-Hydroxymethylcatechol  (cytosol)

3. salicylate,NADH:oxygen oxidoreductase, EC 1.14.13.1
   NADH + O2 + 2 H+ + m-Cresotic acid -> H2O + NAD + CO2 + 4-Methylcatechol  (cytosol)